Organism: Haemophilus haemolyticus M19501
Category: Metabolite Pathway / Metabolic
Propagated by homology from SMP0001902

## Description
GTP, produced in the nucleotide de novo biosyntheis pathway, interacts with a water molecule through a GTP cyclohydrolase resulting in a formate, hydrogen ion and a 7,8-dihydroneopterin 3'-triphosphate. The latter compound interacts with a water molecule through a dihydroneopterin triphosphate pyrophosphohydrolase resulting in the release of a pyrophosphate, a hydrogen ion and a 7,8-dihydroneopterin 3'-phosphate. The latter compound interacts with water spontaneously resulting in the release of a phosphate and a 7,8 dihydroneopterin. The latter compound interacts with a dihydroneopterin aldolase resulting in the release of a glycolaldehyde and a 6-hydroxymethyl-7,8-dihydropterin. This compound then is then diphosphorylated by reacting with a ATP driven 6-hydroxymethyl-7,8-dihydropterin pyrophosphokinase resulting in the release of a hydrogen ion, an AMP and 6-hydroxymethyl-7,8-dihydropterin diphosphate. GTP interacts with a cyclic pyranopterin monophosphate synthase resulting in the release of a diphosphate and a cyclic pyranopterin phosphate. The latter compound interacts with a thiocarboxylated small subunit of molybdopterin synthase (a protein) and a water molecule through a molybdopterin synthase resulting in the release of 4 hydrogen ions, 2 small subunits of molybdopterin synthase and a molybdopterin. The molybdopterin interacts with an ATP and a hydrogen ion through a molybdopterin adenylyltransferase resulting in the release of a diphosphate and a molybdopterin adenine dinucleotide. The latter compound is then metabolized by a hydrogen ion and a molybdate through a molybdopterin molybdenumtransferase resulting in the release of an AMP, a water molecule and a molybdopterin cofactor. The molybdopterin cofactor can procede to the guanylyl molybdenum cofactor biosynthesis pathway or it can be metabolized into a cytidylyl molybdenum cofactor by interacting with a CTP and a hydrogen ion through a molybdenym cofactor cytidylyltransferase resulting in the release of a pyrophosphate and a cytidyllyl molybdenum cofactor

## Reactions among these elements
1. Molybdopterin + Adenosine triphosphate + Hydrogen Ion => Pyrophosphate + Adenylyl-molybdopterin; enzyme: molybdopterin adenylyltransferase
2. Adenylyl-molybdopterin + Hydrogen Ion + Molybdate => Adenosine monophosphate + Water + molybdenum cofactor; enzyme: molybdopterin molybdenumtransferase

## Proteins
GTP cyclohydrolase 1; Dihydroneopterin triphosphate pyrophosphatase; 7,8-dihydroneopterin aldolase; 2-amino-4-hydroxy-6-hydroxymethyldihydropteridine pyrophosphokinase; GTP 3',8-cyclase; Molybdopterin synthase sulfur carrier subunit; Molybdopterin synthase catalytic subunit; Molybdopterin adenylyltransferase; Molybdopterin molybdenumtransferase; Aminopeptidase N

## Genes in the diagram
folE, nudB, folB, folK, moaA, moaD, moaE, mog, moeA, pepN

## Compounds and other labels in the diagram
(2-amino-4-hydroxy-7,8-dihydropteridin-6-yl)methyl diphosphate; 6-hydroxymethyl-7,8-dihydropterin; 7,8-Dihydroneopterin; 7,8-dihydroneopterin 3'-phosphate; 7,8-dihydroneopterin 3'-triphosphate; Adenosine monophosphate; Adenosine triphosphate; Adenylyl-molybdopterin; Cyclic pyranopterin monophosphate; Cytidine triphosphate; Cytidylyl molybdenum cofactor; Formic acid; Glycolaldehyde; Guanosine triphosphate; Hydrogen Ion; Magnesium; Molybdate; molybdenum cofactor; Molybdopterin; Phosphate; Pyrophosphate; thiocarboxylated small subunit of molybdopterin synthase; Water

Pathway: GTP Degradation and Molybdenum Cofactor Biosynthesis (SMP0456873)